A KEGG organism pathway
Organism: Candidatus Kuenenia stuttgartensis (Prokaryotes > Bacteria > Planctomycetota > Kuenenia)
Genes are placed on KEGG's reference pathway by orthology. The organism may not use every step.
Only part of this genome's gene assignments is listed here.

## Reaction sequence 1 (genes listed for only part of it)
1. L-Glutamate => 4-Aminobutanoate. Reaction R00261.
2. 4-Aminobutanoate <=> Succinate semialdehyde. 4-Aminobutanoate + 2-Oxoglutarate <=> Succinate semialdehyde + L-Glutamate (R01648, EC 2.6.1.19). Catalysed by 4-aminobutyrate aminotransferase / (S)-3-amino-2-methylpropionate transaminase / 5-aminovalerate transaminase: KSMBR1_3228.
3. Succinate semialdehyde => Succinate. Succinate semialdehyde + NAD+ + H2O <=> Succinate + NADH + H+ (R00713, EC 1.2.1.16). Catalysed by succinate-semialdehyde dehydrogenase / glutarate-semialdehyde dehydrogenase: gabD (KSMBR1_0558). Alternatively: Succinate semialdehyde + NADP+ + H2O <=> Succinate + NADPH + H+ (R00714, EC 1.2.1.16, 1.2.1.79). Catalysed by succinate-semialdehyde dehydrogenase / glutarate-semialdehyde dehydrogenase: gabD.

## Further reactions
  Acetone <=> Propan-2-ol. Acetone + NADPH + H+ <=> Propan-2-ol + NADP+ (R01550, EC 1.1.1.80). Catalysed by isopropanol dehydrogenase (NADP+): adh_1 (KSMBR1_0080).
  Succinate <=> Fumarate. Quinone + Succinate <=> Hydroquinone + Fumarate (R02164, EC 1.3.5.1). Catalysed by succinate dehydrogenase flavoprotein subunit: sdhA (KSMBR1_2357); succinate dehydrogenase iron-sulfur subunit: frdB (KSMBR1_2005); succinate dehydrogenase cytochrome b subunit: sdhC (KSMBR1_2358); succinate dehydrogenase membrane anchor subunit: sdhD (KSMBR1_2359).
  Pyruvate => (S)-2-Acetolactate. (S)-2-Acetolactate + CO2 <=> 2 Pyruvate (R00226, EC 2.2.1.6). Catalysed by acetolactate synthase I/II/III large subunit: ilvX (KSMBR1_0559), ilvB (KSMBR1_1447); acetolactate synthase I/III small subunit: ilvN (KSMBR1_2399).
  (S)-2-Acetolactate => (R)-Acetoin. (S)-2-Acetolactate <=> (R)-Acetoin + CO2 (R02948, EC 4.1.1.5). Catalysed by acetolactate decarboxylase: aldB (KSMBR1_3827).
  Pyruvate => Acetyl-CoA. 2 Reduced ferredoxin + Acetyl-CoA + CO2 + 2 H+ <=> 2 Oxidized ferredoxin + Pyruvate + CoA (R01196, EC 1.2.7.1, 1.2.7.11). Catalysed by pyruvate ferredoxin oxidoreductase alpha subunit: KSMBR1_2883; pyruvate ferredoxin oxidoreductase beta subunit: KSMBR1_2881; pyruvate ferredoxin oxidoreductase gamma subunit: KSMBR1_2156; 2-oxoglutarate/2-oxoacid ferredoxin oxidoreductase subunit alpha: KSMBR1_2067, porA (KSMBR1_2665), KSMBR1_3321; 2-oxoglutarate/2-oxoacid ferredoxin oxidoreductase subunit beta: KSMBR1_2068, porB (KSMBR1_2666), KSMBR1_3320; pyruvate-ferredoxin/flavodoxin oxidoreductase: nifJ (KSMBR1_0247).
  Crotonoyl-CoA <=> (S)-3-Hydroxybutanoyl-CoA. (S)-3-Hydroxybutanoyl-CoA <=> Crotonoyl-CoA + H2O (R03026, EC 4.2.1.150). Catalysed by short-chain-enoyl-CoA hydratase: KSMBR1_3937.
  Glutaconyl-1-CoA => Crotonoyl-CoA. Glutaconyl-1-CoA <=> Crotonoyl-CoA + CO2 (R03028, EC 1.3.8.6, 7.2.4.5). Catalysed by carboxybiotin decarboxylase: mmdB (KSMBR1_1801).

This pathway is Butanoate metabolism - Candidatus Kuenenia stuttgartensis.
KEGG pathway kst00650
Class: Metabolism > Carbohydrate metabolism
